One subsystem of Flavobacterium_frigidarium_S12_bc09_testmultiplegenomes (TheMEMOLab/SalmonMicrobialGenomeAtlas_SMGA), a genome-scale metabolic model of Flavobacterium frigidarium: 10 reactions and 6 genes.

reaction | equation | compartment | EC | gene rule | PMID
O-Phospho-4-hydroxy-L-threonine:2-oxoglutarate aminotransferase | L-glutamate + 2-Oxo-3-hydroxy-4-phosphobutanoate <=> 2-Oxoglutarate + O-Phospho-4-hydroxy-L-threonine | cytosol | 2.6.1.52 | Flavobacterium_frigidarium_S12_bc09__testmultiplegenomes.RAST.CDS.934 | -
4-Hydroxy-L-threonine synthase | Water + O-Phospho-4-hydroxy-L-threonine => 4-Hydroxy-L-threonine + hydrogenphosphate | cytosol | 4.2.3, 4.2.3.1 | Flavobacterium_frigidarium_S12_bc09__testmultiplegenomes.RAST.CDS.2094 | -
NAD-dependent threonine 4-phosphate dehydrogenase | Nicotinamide adenine dinucleotide + O-Phospho-4-hydroxy-L-threonine <=> 2-Amino-3-oxo-4-phosphonooxybutyrate + proton + Nicotinamide adenine dinucleotide - reduced | cytosol | - | Flavobacterium_frigidarium_S12_bc09__testmultiplegenomes.RAST.CDS.176 | -
4-(phosphonooxy)threonine:NAD oxidoreductase | Nicotinamide adenine dinucleotide + O-Phospho-4-hydroxy-L-threonine <=> 3-Amino-2-oxopropyl phosphate + Carbon dioxide + Nicotinamide adenine dinucleotide - reduced | cytosol | - | Flavobacterium_frigidarium_S12_bc09__testmultiplegenomes.RAST.CDS.176 | -
pyridoxine 5-phosphate synthase | 3-Amino-2-oxopropyl phosphate + 1-deoxy-D-xylulose 5-phosphate => 2 Water + proton + Pyridoxine 5-phosphate + hydrogenphosphate | cytosol | - | Flavobacterium_frigidarium_S12_bc09__testmultiplegenomes.RAST.CDS.424 | -
Pyridoxine 5-Phosphate Oxidase | O2 + Pyridoxine 5-phosphate => Hydrogen peroxide + Pyridoxal 5-phosphate | cytosol | - | Flavobacterium_frigidarium_S12_bc09__testmultiplegenomes.RAST.CDS.1431 | -
Pyridoxal 5-Phosphate Phosphatase | Water + Pyridoxal 5-phosphate => hydrogenphosphate + Pyridoxal | cytosol | 3.1.3.74 | Flavobacterium_frigidarium_S12_bc09__testmultiplegenomes.RAST.CDS.2999 | -
Pyridoxal Kinase | ATP + Pyridoxal => ADP + proton + Pyridoxal 5-phosphate | cytosol | 2.7.1.35 | - | -
pyridoxine 5-phosphate oxidase (anaerboic | Nicotinamide adenine dinucleotide + Pyridoxine 5-phosphate => proton + Nicotinamide adenine dinucleotide - reduced + Pyridoxal 5-phosphate | cytosol | - | - | -
Pyridoxamine 5-Phosphate Oxidase | Water + O2 + Pyridoxamine 5-phosphate => Hydrogen peroxide + Ammonium + Pyridoxal 5-phosphate | cytosol | - | Flavobacterium_frigidarium_S12_bc09__testmultiplegenomes.RAST.CDS.1431 | -

Genes: Flavobacterium_frigidarium_S12_bc09__testmultiplegenomes.RAST.CDS.2094, Flavobacterium_frigidarium_S12_bc09__testmultiplegenomes.RAST.CDS.934, Flavobacterium_frigidarium_S12_bc09__testmultiplegenomes.RAST.CDS.1431, Flavobacterium_frigidarium_S12_bc09__testmultiplegenomes.RAST.CDS.424, Flavobacterium_frigidarium_S12_bc09__testmultiplegenomes.RAST.CDS.176, Flavobacterium_frigidarium_S12_bc09__testmultiplegenomes.RAST.CDS.2999

Subsystem: Vitamin B6 metabolism